GMP biosynthesis in Alternaria burnsii

Class: Purine metabolism. Proteins placed by automatic annotation (unreviewed entries).

Sub-pathway: GMP from XMP (L-Gln route)
Step 1 of 1: GMP synthase (glutamine-hydrolyzing) (EC 6.3.5.2). Genes: GT037_002461 (A0A8H7BD24)
  XMP + L-glutamine + ATP + H2O = GMP + L-glutamate + AMP + diphosphate + 2 H(+) [RHEA:11680]
